Organism: Lonicera japonica
Source: MapMan bin assignment (PLAZA 5.0)

CER1-CER3 complex (13):
Lj1C1025G8 Lj1C1069G3 Lj1C86G10 Lj2C1131T2 Lj2C908G4 Lj3P901T44 Lj4A40T47 Lj5C822G0 Lj6A777T41 Lj9A490T25 Lju926A0T28 Lju99A12G93 Lju99C12T2

MapMan bin: Cell wall organisation > cutin and suberin > cuticular lipid formation > alkane-forming pathway
Identifier: 21.9.1.7
Parent bin: Cell wall organisation > cutin and suberin > cuticular lipid formation
Child terms with annotated genes: Cell wall organisation > cutin and suberin > cuticular lipid formation > alkane-forming pathway > CER1-CER3 alkane-forming complex (13)
